Streptomycin biosynthesis in Massiliomicrobiota sp. An80 & An105 & An134 & An142 (metagenomic species pangenome msp_0828)
Subsystem of Gut microbiome atlas model msp_0828, a genome-scale metabolic model of Massiliomicrobiota sp. An80 & An105 & An134 & An142 (metagenomic species pangenome msp_0828). It holds 3 reactions.
The model file names no subsystems; reactions are grouped by the subsystem or pathway that their identifiers have in BiGG, VMH, KEGG or MetaCyc, so a group may be only a fragment of its pathway.

1. ATP:D-glucose 6-phosphotransferase, EC 2.7.1.1, 2.7.1.2
   ATP + D-Glucose → ADP + D-glucose-6-phosphate  (cytosol)

2. 1D-myo-Inositol 3-phosphate phosphahydrolase, EC 3.1.3.25
   H2O + Inositol 3-phosphate → Phosphate + H+ + L-Inositol  (cytosol)

3. dTDPglucose 4,6-hydro-lyase, EC 4.2.1.46
   dTDPglucose → H2O + dTDP-4-oxo-6-deoxy-D-glucose  (cytosol)